Protein biosynthesis > ribosome biogenesis > large ribosomal subunit (LSU) > LSU proteome > component RPL39
Prasinoderma coloniale, MapMan bin assignment (PLAZA 5.0)

Identifier: 17.1.2.1.42
Parent bin: Protein biosynthesis > ribosome biogenesis > large ribosomal subunit (LSU) > LSU proteome

Genes assigned to this bin (1):
- PRCOL_00002648
